# beta-Lactam resistance - Myxococcus stipitatus
KEGG pathway msd01501
Organism: Myxococcus stipitatus (Prokaryotes > Bacteria > Myxococcota > Myxococcus)
Derived from the reference map by orthology, which does not show that the pathway is active here.
Only part of this genome's gene assignments is listed here.
Class: Human Diseases > Drug resistance: antimicrobial

The beta-lactam antibiotics are the most widely used group of antibiotics, which exert their effect by interfering with the structural crosslinking of peptidoglycans in bacterial cell walls. Over the past decades, a rapid increase in the number of beta-lactam-resistant clinical isolates is observed. Bacterial resistance to beta-lactam antibiotics can be achieved by any of the following strategies: producing inactivating enzymes called beta-lactamases, altering the beta-lactam targets of penicillin-binding proteins (PBPs), reducing transport of beta-lactams into the periplasmic space via changes in porins, and using the mechanisms for exclusion of beta-lactams by way of efflux pumps. Resistance may result from intrinsic properties of organisms, through gene mutations, and through plasmid- and transposon-specified genes.

[Interactions and regulation (reference wiring, genes placed by orthology)]
- MYSTI_05282 [ampC] inhibits beta-Lactam antibiotics.
- beta-Lactam antibiotics inhibits MYSTI_05677 [mrcA]/MYSTI_06529 [mrcA], MYSTI_02106 [mrdA]/MYSTI_03044 [mrdA], MYSTI_06200 [ftsI] and the complex of MYSTI_03427 [acrB] + MYSTI_00515 [acrA] group (MYSTI_00515 [acrA], MYSTI_01985 [acrA], MYSTI_04009 [acrA], MYSTI_07900 [acrA]) + MYSTI_03753 [tolC]/MYSTI_03773 [tolC]/MYSTI_05260 [tolC].
- beta-Lactam antibiotics indirectly activates MYSTI_02314 [oppA]/MYSTI_02315 [oppB]/MYSTI_02316 [oppC].
- beta-Lactam antibiotics activates MYSTI_01780 [blaR1].
- MYSTI_01780 [blaR1] inhibits MYSTI_07974 [blaI].
- MYSTI_02314 [oppA]/MYSTI_02315 [oppB]/MYSTI_02316 [oppC] indirectly activates MYSTI_07205 [nagZ].
- MYSTI_07205 [nagZ] indirectly inhibits MYSTI_07974 [blaI].
- MYSTI_02595 [bla2] inhibits beta-Lactam antibiotics.

[Genes]
- MYSTI_07205: beta-galactosidase [K01207; EC 3.2.1.52]
- MYSTI_05282: beta-lactamase [K01467; EC 3.5.2.6]
- MYSTI_07974: CopY family transcriptional regulator [K02171]
- MYSTI_01780: hypothetical protein [K02172]
- MYSTI_00515: RND family efflux transporter MFP subunit [K03585]
- MYSTI_01985: RND family efflux transporter MFP subunit [K03585]
- MYSTI_04009: RND family efflux transporter MFP subunit [K03585]
- MYSTI_07900: HAE1 family efflux transporter MFP subunit [K03585]
- MYSTI_06200: peptidoglycan glycosyltransferase [K03587; EC 3.4.16.4]
- MYSTI_05677: 1A family penicillin-binding protein [K05366; EC 2.4.99.28, 3.4.16.4]
- MYSTI_06529: 1A family penicillin-binding protein [K05366; EC 2.4.99.28, 3.4.16.4]
- MYSTI_02106: penicillin-binding protein 2 [K05515; EC 3.4.16.4]
- MYSTI_03044: penicillin-binding protein 2 [K05515; EC 3.4.16.4]
- MYSTI_03753: outer membrane macrolide efflux protein [K12340]
- MYSTI_03773: outer membrane efflux protein [K12340]
- MYSTI_05260: outer membrane efflux protein [K12340]
- MYSTI_02314: putative oligopeptide ABC transporter periplasmic oligopeptide-binding protein [K15580]
- MYSTI_02315: putative oligopeptide ABC transporter permease [K15581]
- MYSTI_02316: putative oligopeptide ABC transporter permease [K15582]
- MYSTI_02595: hypothetical protein [K17837; EC 3.5.2.6]
- MYSTI_03427: RND efflux transporter [K18138]
- MYSTI_01256: hypothetical protein [K18148]

[Modules complete in this genome]
- beta-Lactam resistance, Bla system (M00627)
